Hexose metabolism in Hyalella azteca

Class: Carbohydrate metabolism. Proteins placed by automatic annotation (unreviewed entries).

Member: hexokinase (EC 2.7.1.1); glucokinase (EC 2.7.1.2). Genes: LOC108680473 (A0A8B7PFK8)
  D-glucose + ATP = D-glucose 6-phosphate + ADP + H(+) [RHEA:17825]
  a D-hexose + ATP = a D-hexose 6-phosphate + ADP + H(+) [RHEA:22740]
  D-fructose + ATP = D-fructose 6-phosphate + ADP + H(+) [RHEA:16125]
Member: hexokinase (EC 2.7.1.1); glucokinase (EC 2.7.1.2). Genes: LOC108670729 (A0A8B7NJ83)
  D-glucose + ATP = D-glucose 6-phosphate + ADP + H(+) [RHEA:17825]
  a D-hexose + ATP = a D-hexose 6-phosphate + ADP + H(+) [RHEA:22740]
  D-fructose + ATP = D-fructose 6-phosphate + ADP + H(+) [RHEA:16125]
  D-mannose + ATP = D-mannose 6-phosphate + ADP + H(+) [RHEA:11028]
